Enzyme classification > EC_2 transferases
Magnolia biondii, MapMan bin assignment (PLAZA 5.0)

Identifier: 50.2
Parent bin: Enzyme classification
Child terms with annotated genes: Enzyme classification > EC_2 transferases > EC_2.1 transferase transferring one-carbon group (75); Enzyme classification > EC_2 transferases > EC_2.2 transferase transferring aldehyde or ketonic group (1); Enzyme classification > EC_2 transferases > EC_2.3 acyltransferase (79); Enzyme classification > EC_2 transferases > EC_2.4 glycosyltransferase (211); Enzyme classification > EC_2 transferases > EC_2.5 transferase transferring alkyl or aryl group, other than methyl group (8); Enzyme classification > EC_2 transferases > EC_2.6 transferase transferring nitrogenous group (1); Enzyme classification > EC_2 transferases > EC_2.7 transferase transferring phosphorus-containing group (415); Enzyme classification > EC_2 transferases > EC_2.8 transferase transferring sulfur-containing group (5)

Enzyme classification > EC_2 transferases > EC_2.1 transferase transferring one-carbon group (75):
- MBI02_g31860_MAGBIO
- MBI06_g00791_MAGBIO
- MBI15_g45882_MAGBIO
- MBI16_g38287_MAGBIO
- MBI16_g30356_MAGBIO
- MBI05_g19988_MAGBIO
- MBI06_g00814_MAGBIO
- MBI07_g44747_MAGBIO
- MBI12_g07798_MAGBIO
- MBI01_g18889_MAGBIO
- MBI10_g39272_MAGBIO
- MBI13_g30484_MAGBIO
- MBI06_g09867_MAGBIO
- MBI13_g44947_MAGBIO
- MBI13_g40319_MAGBIO
- MBI13_g40320_MAGBIO
- MBI06_g12563_MAGBIO
- MBI15_g40741_MAGBIO
- MBI16_g13383_MAGBIO
- MBI12_g08840_MAGBIO
- MBI03_g27103_MAGBIO
- MBI07_g47674_MAGBIO
- MBI02_g32402_MAGBIO
- MBI07_g44745_MAGBIO
- MBI06_g42699_MAGBIO
- MBI08_g05566_MAGBIO
- MBI08_g07887_MAGBIO
- MBI03_g37764_MAGBIO
- MBI18_g46004_MAGBIO
- MBI15_g26831_MAGBIO
- MBI04_g17677_MAGBIO
- MBI12_g46235_MAGBIO
- MBI15_g26819_MAGBIO
- MBI04_g09598_MAGBIO
- MBI15_g39305_MAGBIO
- MBI18_g29478_MAGBIO
- MBI18_g12453_MAGBIO
- MBI06_g00813_MAGBIO
- MBI05_g32468_MAGBIO
- MBI18_g14419_MAGBIO
- MBI03_g38316_MAGBIO
- MBI12_g23373_MAGBIO
- MBI18_g14417_MAGBIO
- MBI05_g32466_MAGBIO
- MBI16_g21177_MAGBIO
- MBI08_g25832_MAGBIO
- MBI18_g17944_MAGBIO
- MBI08_g30811_MAGBIO
- MBI16_g21173_MAGBIO
- MBI16_g32952_MAGBIO
- MBI12_g08678_MAGBIO
- MBI17_g43543_MAGBIO
- MBI05_g32467_MAGBIO
- MBI06_g00815_MAGBIO
- MBI18_g01107_MAGBIO
- MBI08_g38853_MAGBIO
- MBI04_g13848_MAGBIO
- MBI05_g32469_MAGBIO
- MBI14_g04431_MAGBIO
- MBI12_g23372_MAGBIO
- MBI17_g13484_MAGBIO
- MBI12_g45205_MAGBIO
- MBI08_g25835_MAGBIO
- MBI12_g08677_MAGBIO
- MBI16_g26157_MAGBIO
- MBI18_g12594_MAGBIO
- MBI15_g26839_MAGBIO
- MBI15_g26840_MAGBIO
- MBI15_g41427_MAGBIO
- MBI06_g00808_MAGBIO
- MBI02_g23137_MAGBIO
- MBI13_g45503_MAGBIO
- MBI06_g00800_MAGBIO
- MBI13_g05321_MAGBIO
- MBI18_g37955_MAGBIO

Enzyme classification > EC_2 transferases > EC_2.2 transferase transferring aldehyde or ketonic group (1):
MBI04_g37584_MAGBIO

Enzyme classification > EC_2 transferases > EC_2.3 acyltransferase (79):
- MBI04_g13258_MAGBIO
- MBI14_g46118_MAGBIO
- MBI09_g41594_MAGBIO
- MBI14_g02788_MAGBIO
- MBI16_g39105_MAGBIO
- MBI02_g35909_MAGBIO
- MBI18_g31597_MAGBIO
- MBI11_g44154_MAGBIO
- MBI05_g36582_MAGBIO
- MBI16_g19589_MAGBIO
- MBI10_g00748_MAGBIO
- MBI13_g04200_MAGBIO
- MBI13_g08748_MAGBIO
- MBI02_g13012_MAGBIO
- MBI10_g27406_MAGBIO
- MBI15_g28814_MAGBIO
- MBI18_g45753_MAGBIO
- MBI14_g02784_MAGBIO
- MBI19_g44873_MAGBIO
- MBI16_g16858_MAGBIO
- MBI02_g13011_MAGBIO
- MBI18_g45750_MAGBIO
- MBI07_g17485_MAGBIO
- MBI08_g36673_MAGBIO
- MBI05_g01273_MAGBIO
- MBI04_g34093_MAGBIO
- MBI14_g08685_MAGBIO
- MBI13_g20754_MAGBIO
- MBI04_g25407_MAGBIO
- MBI14_g27733_MAGBIO
- MBI19_g04327_MAGBIO
- MBI04_g15579_MAGBIO
- MBI13_g34920_MAGBIO
- MBI07_g21390_MAGBIO
- MBI04_g30801_MAGBIO
- MBI04_g35126_MAGBIO
- MBI14_g43556_MAGBIO
- MBI13_g08746_MAGBIO
- MBI18_g13698_MAGBIO
- MBI16_g16857_MAGBIO
- MBI08_g40515_MAGBIO
- MBI14_g02794_MAGBIO
- MBI01_g15494_MAGBIO
- MBI15_g33912_MAGBIO
- MBI16_g32809_MAGBIO
- MBI14_g09110_MAGBIO
- MBI13_g08751_MAGBIO
- MBI15_g24854_MAGBIO
- MBI08_g36669_MAGBIO
- MBI11_g02490_MAGBIO
- MBI02_g13020_MAGBIO
- MBI18_g45749_MAGBIO
- MBI15_g25704_MAGBIO
- MBI05_g36580_MAGBIO
- MBI10_g11260_MAGBIO
- MBI01_g10035_MAGBIO
- MBI11_g42452_MAGBIO
- MBI04_g34094_MAGBIO
- MBI05_g03763_MAGBIO
- MBI13_g04190_MAGBIO
- MBI18_g35143_MAGBIO
- MBI02_g13013_MAGBIO
- MBI04_g35124_MAGBIO
- MBI14_g45515_MAGBIO
- MBI14_g33144_MAGBIO
- MBI19_g04326_MAGBIO
- MBI07_g38451_MAGBIO
- MBI18_g46418_MAGBIO
- MBI16_g16198_MAGBIO
- MBI13_g04199_MAGBIO
- MBI02_g24292_MAGBIO
- MBI16_g17114_MAGBIO
- MBI19_g44408_MAGBIO
- MBI05_g36585_MAGBIO
- MBI11_g16242_MAGBIO
- MBI15_g32224_MAGBIO
- MBI04_g22182_MAGBIO
- MBI18_g45751_MAGBIO
- MBI05_g04453_MAGBIO

Enzyme classification > EC_2 transferases > EC_2.4 glycosyltransferase (211):
MBI05_g34731_MAGBIO, MBI17_g25610_MAGBIO, MBI06_g16698_MAGBIO, MBI02_g27283_MAGBIO, MBI15_g35738_MAGBIO, MBI14_g47739_MAGBIO, MBI07_g06920_MAGBIO, MBI05_g23516_MAGBIO, MBI07_g21070_MAGBIO, MBI07_g42022_MAGBIO, MBI15_g40448_MAGBIO, MBI16_g29052_MAGBIO, MBI18_g33710_MAGBIO, MBI07_g21071_MAGBIO, MBI10_g44177_MAGBIO, MBI16_g24847_MAGBIO, MBI15_g22230_MAGBIO, MBI02_g27282_MAGBIO, MBI07_g02624_MAGBIO, MBI07_g11734_MAGBIO, MBI06_g14247_MAGBIO, MBI18_g33704_MAGBIO, MBI10_g16804_MAGBIO, MBI06_g47001_MAGBIO, MBI16_g44244_MAGBIO,
MBI14_g25126_MAGBIO, MBI07_g39647_MAGBIO, MBI16_g29054_MAGBIO, MBI07_g09258_MAGBIO, MBI02_g02168_MAGBIO, MBI16_g19637_MAGBIO, MBI16_g27564_MAGBIO, MBI05_g03453_MAGBIO, MBI16_g42358_MAGBIO, MBI07_g46615_MAGBIO, MBI14_g39698_MAGBIO, MBI07_g21074_MAGBIO, MBI07_g45482_MAGBIO, MBI06_g37169_MAGBIO, MBI05_g47548_MAGBIO, MBI04_g14928_MAGBIO, MBI19_g25214_MAGBIO, MBI07_g39640_MAGBIO, MBI16_g46639_MAGBIO, MBI14_g19457_MAGBIO, MBI14_g08067_MAGBIO, MBI16_g42360_MAGBIO, MBI15_g06460_MAGBIO, MBI02_g23217_MAGBIO, MBI14_g12562_MAGBIO,
MBI16_g20423_MAGBIO, MBI11_g11956_MAGBIO, MBI19_g41920_MAGBIO, MBI02_g41951_MAGBIO, MBI05_g34727_MAGBIO, MBI14_g38381_MAGBIO, MBI17_g19024_MAGBIO, MBI18_g23348_MAGBIO, MBI16_g24845_MAGBIO, MBI06_g32752_MAGBIO, MBI16_g27897_MAGBIO, MBI04_g06290_MAGBIO, MBI15_g26084_MAGBIO, MBI16_g27558_MAGBIO, MBI18_g30649_MAGBIO, MBI11_g42240_MAGBIO, MBI18_g25944_MAGBIO, MBI16_g24849_MAGBIO, MBI16_g45575_MAGBIO, MBI16_g24682_MAGBIO, MBI16_g06021_MAGBIO, MBI07_g11498_MAGBIO, MBI16_g26600_MAGBIO, MBI15_g14120_MAGBIO, MBI07_g19159_MAGBIO,
MBI18_g11477_MAGBIO, MBI14_g08392_MAGBIO, MBI02_g41660_MAGBIO, MBI15_g47862_MAGBIO, MBI05_g29015_MAGBIO, MBI10_g44178_MAGBIO, MBI10_g16836_MAGBIO, MBI07_g39643_MAGBIO, MBI14_g08069_MAGBIO, MBI17_g34760_MAGBIO, MBI06_g28845_MAGBIO, MBI14_g25125_MAGBIO, MBI07_g24341_MAGBIO, MBI10_g37692_MAGBIO, MBI16_g25431_MAGBIO, MBI07_g02630_MAGBIO, MBI07_g29083_MAGBIO, MBI16_g46638_MAGBIO, MBI07_g06911_MAGBIO, MBI14_g22128_MAGBIO, MBI16_g42106_MAGBIO, MBI07_g29090_MAGBIO, MBI06_g36501_MAGBIO, MBI18_g35862_MAGBIO, MBI07_g36521_MAGBIO,
MBI16_g46010_MAGBIO, MBI07_g24361_MAGBIO, MBI14_g23731_MAGBIO, MBI16_g47325_MAGBIO, MBI16_g36519_MAGBIO, MBI07_g02625_MAGBIO, MBI16_g05024_MAGBIO, MBI05_g10281_MAGBIO, MBI17_g19032_MAGBIO, MBI16_g42359_MAGBIO, MBI16_g04102_MAGBIO, MBI07_g19146_MAGBIO, MBI18_g47027_MAGBIO, MBI07_g19157_MAGBIO, MBI16_g47324_MAGBIO, MBI05_g33719_MAGBIO, MBI14_g36876_MAGBIO, MBI07_g02632_MAGBIO, MBI02_g27281_MAGBIO, MBI16_g44478_MAGBIO, MBI07_g27647_MAGBIO, MBI14_g19458_MAGBIO, MBI16_g42357_MAGBIO, MBI02_g27288_MAGBIO, MBI16_g00641_MAGBIO,
MBI16_g29051_MAGBIO, MBI16_g29053_MAGBIO, MBI13_g07381_MAGBIO, MBI16_g08506_MAGBIO, MBI14_g39696_MAGBIO, MBI18_g39597_MAGBIO, MBI07_g42375_MAGBIO, MBI14_g36186_MAGBIO, MBI15_g47481_MAGBIO, MBI02_g23218_MAGBIO, MBI16_g47223_MAGBIO, MBI04_g22931_MAGBIO, MBI16_g27559_MAGBIO, MBI16_g22695_MAGBIO, MBI07_g39646_MAGBIO, MBI16_g41639_MAGBIO, MBI07_g45481_MAGBIO, MBI11_g20192_MAGBIO, MBI06_g39245_MAGBIO, MBI14_g00328_MAGBIO, MBI02_g27284_MAGBIO, MBI02_g02169_MAGBIO, MBI02_g27285_MAGBIO, MBI18_g19648_MAGBIO, MBI16_g43112_MAGBIO,
MBI03_g33487_MAGBIO, MBI13_g04187_MAGBIO, MBI11_g13053_MAGBIO, MBI19_g27891_MAGBIO, MBI16_g45328_MAGBIO, MBI04_g34386_MAGBIO, MBI14_g25122_MAGBIO, MBI13_g34560_MAGBIO, MBI06_g46659_MAGBIO, MBI14_g02847_MAGBIO, MBI02_g35317_MAGBIO, MBI07_g39645_MAGBIO, MBI13_g04189_MAGBIO, MBI01_g24503_MAGBIO, MBI05_g29013_MAGBIO, MBI14_g19456_MAGBIO, MBI14_g36172_MAGBIO, MBI02_g10105_MAGBIO, MBI07_g24022_MAGBIO, MBI07_g25974_MAGBIO, MBI18_g17019_MAGBIO, MBI15_g27553_MAGBIO, MBI02_g41950_MAGBIO, MBI06_g14317_MAGBIO, MBI06_g30829_MAGBIO,
MBI14_g24975_MAGBIO, MBI07_g06202_MAGBIO, MBI10_g37691_MAGBIO, MBI16_g24850_MAGBIO, MBI16_g24683_MAGBIO, MBI07_g00459_MAGBIO, MBI15_g24417_MAGBIO, MBI11_g20912_MAGBIO, MBI16_g47373_MAGBIO, MBI18_g47026_MAGBIO, MBI16_g25432_MAGBIO, MBI14_g25118_MAGBIO, MBI16_g44983_MAGBIO, MBI03_g24252_MAGBIO, MBI14_g16891_MAGBIO, MBI14_g02849_MAGBIO, MBI02_g27287_MAGBIO, MBI16_g24848_MAGBIO, MBI14_g02848_MAGBIO, MBI13_g07386_MAGBIO, MBI05_g46325_MAGBIO, MBI18_g20775_MAGBIO, MBI02_g41949_MAGBIO, MBI14_g41801_MAGBIO, MBI16_g27565_MAGBIO,
MBI16_g47033_MAGBIO, MBI14_g24977_MAGBIO, MBI10_g38929_MAGBIO, MBI05_g08295_MAGBIO, MBI14_g25121_MAGBIO, MBI04_g43808_MAGBIO, MBI15_g45096_MAGBIO, MBI18_g37246_MAGBIO, MBI13_g24908_MAGBIO, MBI16_g47034_MAGBIO, MBI16_g06304_MAGBIO

Enzyme classification > EC_2 transferases > EC_2.5 transferase transferring alkyl or aryl group, other than methyl group (8):
- MBI05_g14185_MAGBIO
- MBI06_g18006_MAGBIO
- MBI07_g11495_MAGBIO
- MBI07_g37610_MAGBIO
- MBI14_g43246_MAGBIO
- MBI17_g19797_MAGBIO
- MBI18_g02831_MAGBIO
- MBI19_g34090_MAGBIO

Enzyme classification > EC_2 transferases > EC_2.6 transferase transferring nitrogenous group (1):
MBI13_g01697_MAGBIO

Enzyme classification > EC_2 transferases > EC_2.7 transferase transferring phosphorus-containing group (415):
MBI05_g26196_MAGBIO, MBI18_g31324_MAGBIO, MBI08_g42415_MAGBIO, MBI02_g16314_MAGBIO, MBI18_g46938_MAGBIO, MBI17_g32410_MAGBIO, MBI02_g18279_MAGBIO, MBI09_g27002_MAGBIO, MBI19_g13521_MAGBIO, MBI10_g35391_MAGBIO, MBI01_g20393_MAGBIO, MBI04_g42785_MAGBIO, MBI14_g06524_MAGBIO, MBI16_g12473_MAGBIO, MBI19_g40648_MAGBIO, MBI16_g23458_MAGBIO, MBI19_g10904_MAGBIO, MBI04_g26116_MAGBIO, MBI18_g41679_MAGBIO, MBI18_g06085_MAGBIO, MBI08_g05395_MAGBIO, MBI19_g08797_MAGBIO, MBI04_g14212_MAGBIO, MBI03_g18670_MAGBIO, MBI15_g47608_MAGBIO,
MBI09_g03810_MAGBIO, MBI05_g34466_MAGBIO, MBI16_g13190_MAGBIO, MBI03_g05127_MAGBIO, MBI19_g02940_MAGBIO, MBI07_g40369_MAGBIO, MBI05_g22872_MAGBIO, MBI07_g31513_MAGBIO, MBI19_g08250_MAGBIO, MBI14_g11111_MAGBIO, MBI01_g31999_MAGBIO, MBI07_g27261_MAGBIO, MBI08_g28973_MAGBIO, MBI09_g27003_MAGBIO, MBI18_g13204_MAGBIO, MBI15_g32228_MAGBIO, MBI18_g23782_MAGBIO, MBI06_g18793_MAGBIO, MBI14_g35402_MAGBIO, MBI19_g27936_MAGBIO, MBI14_g09000_MAGBIO, MBI06_g20961_MAGBIO, MBI17_g19516_MAGBIO, MBI07_g35379_MAGBIO, MBI02_g42465_MAGBIO,
MBI04_g14208_MAGBIO, MBI07_g04035_MAGBIO, MBI15_g43263_MAGBIO, MBI17_g19517_MAGBIO, MBI18_g30350_MAGBIO, MBI18_g38748_MAGBIO, MBI06_g08460_MAGBIO, MBI18_g14995_MAGBIO, MBI18_g13002_MAGBIO, MBI01_g12600_MAGBIO, MBI11_g33857_MAGBIO, MBI14_g28265_MAGBIO, MBI18_g33153_MAGBIO, MBI19_g14690_MAGBIO, MBI01_g45278_MAGBIO, MBI19_g43993_MAGBIO, MBI18_g10473_MAGBIO, MBI10_g39117_MAGBIO, MBI08_g36668_MAGBIO, MBI09_g07122_MAGBIO, MBI18_g43922_MAGBIO, MBI01_g40851_MAGBIO, MBI04_g40507_MAGBIO, MBI12_g06894_MAGBIO, MBI07_g18709_MAGBIO,
MBI19_g13324_MAGBIO, MBI02_g01125_MAGBIO, MBI18_g25252_MAGBIO, MBI04_g36069_MAGBIO, MBI11_g47624_MAGBIO, MBI16_g14593_MAGBIO, MBI02_g18288_MAGBIO, MBI07_g46754_MAGBIO, MBI18_g43836_MAGBIO, MBI18_g09849_MAGBIO, MBI11_g32388_MAGBIO, MBI18_g06875_MAGBIO, MBI19_g08252_MAGBIO, MBI18_g47915_MAGBIO, MBI11_g17272_MAGBIO, MBI18_g28217_MAGBIO, MBI07_g43553_MAGBIO, MBI15_g45223_MAGBIO, MBI12_g31643_MAGBIO, MBI04_g36951_MAGBIO, MBI03_g20848_MAGBIO, MBI17_g47758_MAGBIO, MBI11_g23189_MAGBIO, MBI01_g28038_MAGBIO, MBI16_g48056_MAGBIO,
MBI17_g03750_MAGBIO, MBI17_g35254_MAGBIO, MBI13_g04212_MAGBIO, MBI19_g25541_MAGBIO, MBI03_g35295_MAGBIO, MBI08_g30814_MAGBIO, MBI16_g09352_MAGBIO, MBI04_g46403_MAGBIO, MBI18_g34827_MAGBIO, MBI17_g38445_MAGBIO, MBI16_g07252_MAGBIO, MBI18_g31931_MAGBIO, MBI18_g09631_MAGBIO, MBI01_g36099_MAGBIO, MBI12_g43206_MAGBIO, MBI18_g32584_MAGBIO, MBI18_g19657_MAGBIO, MBI05_g47080_MAGBIO, MBI04_g31152_MAGBIO, MBI16_g44510_MAGBIO, MBI03_g24009_MAGBIO, MBI01_g12597_MAGBIO, MBI07_g25672_MAGBIO, MBI05_g04121_MAGBIO, MBI03_g22582_MAGBIO,
MBI01_g31993_MAGBIO, MBI07_g32596_MAGBIO, MBI05_g26509_MAGBIO, MBI18_g38839_MAGBIO, MBI04_g48051_MAGBIO, MBI18_g45623_MAGBIO, MBI04_g40029_MAGBIO, MBI02_g03987_MAGBIO, MBI04_g46405_MAGBIO, MBI04_g32784_MAGBIO, MBI02_g19478_MAGBIO, MBI09_g03812_MAGBIO, MBI19_g14691_MAGBIO, MBI01_g11874_MAGBIO, MBI18_g28035_MAGBIO, MBI04_g32799_MAGBIO, MBI12_g16729_MAGBIO, MBI18_g05824_MAGBIO, MBI06_g44535_MAGBIO, MBI02_g05739_MAGBIO, MBI11_g37065_MAGBIO, MBI15_g25657_MAGBIO, MBI01_g12599_MAGBIO, MBI18_g42766_MAGBIO, MBI18_g43239_MAGBIO,
MBI02_g03609_MAGBIO, MBI18_g20208_MAGBIO, MBI17_g33584_MAGBIO, MBI10_g39124_MAGBIO, MBI07_g43899_MAGBIO, MBI15_g29241_MAGBIO, MBI15_g32292_MAGBIO, MBI15_g20018_MAGBIO, MBI07_g44923_MAGBIO, MBI02_g13014_MAGBIO, MBI11_g17716_MAGBIO, MBI16_g43095_MAGBIO, MBI19_g05295_MAGBIO, MBI04_g14397_MAGBIO, MBI18_g19502_MAGBIO, MBI18_g41141_MAGBIO, MBI02_g37285_MAGBIO, MBI04_g36446_MAGBIO, MBI14_g30736_MAGBIO, MBI18_g41715_MAGBIO, MBI18_g12439_MAGBIO, MBI18_g12614_MAGBIO, MBI04_g14209_MAGBIO, MBI18_g45986_MAGBIO, MBI10_g33305_MAGBIO,
MBI17_g46523_MAGBIO, MBI18_g12623_MAGBIO, MBI19_g44245_MAGBIO, MBI11_g29307_MAGBIO, MBI14_g40359_MAGBIO, MBI18_g42576_MAGBIO, MBI01_g24372_MAGBIO, MBI18_g26946_MAGBIO, MBI08_g18057_MAGBIO, MBI19_g24735_MAGBIO, MBI05_g22873_MAGBIO, MBI06_g04697_MAGBIO, MBI12_g41592_MAGBIO, MBI18_g41678_MAGBIO, MBI16_g47336_MAGBIO, MBI18_g31328_MAGBIO, MBI15_g05582_MAGBIO, MBI08_g05383_MAGBIO, MBI07_g43552_MAGBIO, MBI18_g10472_MAGBIO, MBI17_g35867_MAGBIO, MBI14_g23353_MAGBIO, MBI01_g17936_MAGBIO, MBI02_g09903_MAGBIO, MBI14_g21211_MAGBIO,
MBI03_g11321_MAGBIO, MBI16_g39631_MAGBIO, MBI18_g31930_MAGBIO, MBI18_g34831_MAGBIO, MBI17_g29199_MAGBIO, MBI18_g11476_MAGBIO, MBI18_g26658_MAGBIO, MBI09_g25174_MAGBIO, MBI16_g37129_MAGBIO, MBI18_g12615_MAGBIO, MBI04_g30783_MAGBIO, MBI02_g05875_MAGBIO, MBI17_g46812_MAGBIO, MBI09_g15693_MAGBIO, MBI04_g20762_MAGBIO, MBI18_g31935_MAGBIO, MBI18_g23791_MAGBIO, MBI04_g43052_MAGBIO, MBI04_g37849_MAGBIO, MBI09_g36744_MAGBIO, MBI10_g28015_MAGBIO, MBI02_g01115_MAGBIO, MBI01_g12596_MAGBIO, MBI16_g23755_MAGBIO, MBI05_g18275_MAGBIO,
MBI07_g37201_MAGBIO, MBI18_g38723_MAGBIO, MBI16_g12301_MAGBIO, MBI18_g17013_MAGBIO, MBI09_g27004_MAGBIO, MBI11_g07402_MAGBIO, MBI02_g13015_MAGBIO, MBI04_g32786_MAGBIO, MBI11_g07401_MAGBIO, MBI05_g29540_MAGBIO, MBI18_g17721_MAGBIO, MBI08_g04321_MAGBIO, MBI16_g26983_MAGBIO, MBI07_g44922_MAGBIO, MBI12_g03930_MAGBIO, MBI01_g33692_MAGBIO, MBI06_g17208_MAGBIO, MBI18_g35648_MAGBIO, MBI18_g17306_MAGBIO, MBI01_g12601_MAGBIO, MBI18_g09850_MAGBIO, MBI18_g39157_MAGBIO, MBI16_g43096_MAGBIO, MBI18_g41349_MAGBIO, MBI08_g34511_MAGBIO,
MBI13_g14845_MAGBIO, MBI17_g33116_MAGBIO, MBI01_g21758_MAGBIO, MBI14_g43735_MAGBIO, MBI18_g46392_MAGBIO, MBI11_g45423_MAGBIO, MBI19_g37315_MAGBIO, MBI02_g43688_MAGBIO, MBI15_g41309_MAGBIO, MBI18_g34426_MAGBIO, MBI15_g29357_MAGBIO, MBI18_g19670_MAGBIO, MBI18_g31929_MAGBIO, MBI18_g44764_MAGBIO, MBI18_g39254_MAGBIO, MBI07_g46629_MAGBIO, MBI07_g35380_MAGBIO, MBI01_g15679_MAGBIO, MBI01_g10124_MAGBIO, MBI18_g02753_MAGBIO, MBI13_g38963_MAGBIO, MBI07_g43636_MAGBIO, MBI14_g47051_MAGBIO, MBI04_g06985_MAGBIO, MBI16_g25619_MAGBIO,
MBI19_g44266_MAGBIO, MBI18_g45995_MAGBIO, MBI14_g39557_MAGBIO, MBI05_g23409_MAGBIO, MBI04_g46722_MAGBIO, MBI14_g47143_MAGBIO, MBI06_g30606_MAGBIO, MBI06_g37674_MAGBIO, MBI12_g29382_MAGBIO, MBI05_g29541_MAGBIO, MBI14_g32429_MAGBIO, MBI17_g12069_MAGBIO, MBI18_g34830_MAGBIO, MBI15_g07762_MAGBIO, MBI06_g43279_MAGBIO, MBI18_g35135_MAGBIO, MBI02_g23714_MAGBIO, MBI08_g04315_MAGBIO, MBI06_g35672_MAGBIO, MBI14_g34602_MAGBIO, MBI16_g21179_MAGBIO, MBI01_g18360_MAGBIO, MBI06_g02233_MAGBIO, MBI16_g29057_MAGBIO, MBI07_g20241_MAGBIO,
MBI01_g30456_MAGBIO, MBI15_g12953_MAGBIO, MBI19_g36893_MAGBIO, MBI14_g09018_MAGBIO, MBI16_g05559_MAGBIO, MBI07_g24746_MAGBIO, MBI07_g07799_MAGBIO, MBI07_g07336_MAGBIO, MBI16_g11550_MAGBIO, MBI18_g01153_MAGBIO, MBI04_g32787_MAGBIO, MBI14_g05314_MAGBIO, MBI04_g36331_MAGBIO, MBI02_g46059_MAGBIO, MBI13_g21695_MAGBIO, MBI18_g38722_MAGBIO, MBI14_g31915_MAGBIO, MBI14_g18954_MAGBIO, MBI02_g03074_MAGBIO, MBI15_g12283_MAGBIO, MBI06_g10745_MAGBIO, MBI18_g20772_MAGBIO, MBI18_g29806_MAGBIO, MBI18_g24172_MAGBIO, MBI07_g24855_MAGBIO,
MBI04_g14213_MAGBIO, MBI07_g03720_MAGBIO, MBI19_g24365_MAGBIO, MBI18_g36014_MAGBIO, MBI18_g06874_MAGBIO, MBI02_g03992_MAGBIO, MBI07_g44726_MAGBIO, MBI14_g34886_MAGBIO, MBI10_g18317_MAGBIO, MBI02_g45342_MAGBIO, MBI15_g05584_MAGBIO, MBI01_g20392_MAGBIO, MBI13_g40861_MAGBIO, MBI18_g30351_MAGBIO, MBI15_g37633_MAGBIO, MBI18_g35715_MAGBIO, MBI19_g02390_MAGBIO, MBI01_g40852_MAGBIO, MBI01_g17938_MAGBIO, MBI06_g43812_MAGBIO, MBI14_g11422_MAGBIO, MBI14_g44799_MAGBIO, MBI06_g38102_MAGBIO, MBI17_g38443_MAGBIO, MBI17_g09695_MAGBIO,
MBI09_g12163_MAGBIO, MBI08_g25566_MAGBIO, MBI18_g31617_MAGBIO, MBI15_g09164_MAGBIO, MBI04_g11515_MAGBIO, MBI07_g43639_MAGBIO, MBI18_g33709_MAGBIO, MBI12_g43114_MAGBIO, MBI19_g39687_MAGBIO, MBI07_g32589_MAGBIO, MBI14_g25913_MAGBIO, MBI02_g35534_MAGBIO, MBI05_g34493_MAGBIO, MBI11_g24617_MAGBIO, MBI14_g08151_MAGBIO, MBI16_g07686_MAGBIO, MBI14_g39324_MAGBIO, MBI11_g31289_MAGBIO, MBI04_g14207_MAGBIO, MBI18_g35136_MAGBIO, MBI15_g18502_MAGBIO, MBI06_g47104_MAGBIO, MBI01_g31997_MAGBIO, MBI01_g14447_MAGBIO, MBI07_g32038_MAGBIO,
MBI18_g01856_MAGBIO, MBI01_g20390_MAGBIO, MBI18_g18577_MAGBIO, MBI06_g08514_MAGBIO, MBI04_g14210_MAGBIO, MBI04_g20823_MAGBIO, MBI01_g33691_MAGBIO, MBI02_g01123_MAGBIO, MBI04_g37848_MAGBIO, MBI07_g07831_MAGBIO, MBI16_g42580_MAGBIO, MBI10_g07095_MAGBIO, MBI12_g19411_MAGBIO, MBI18_g44348_MAGBIO, MBI15_g15094_MAGBIO, MBI05_g07848_MAGBIO, MBI16_g37701_MAGBIO, MBI04_g40505_MAGBIO, MBI04_g36447_MAGBIO, MBI04_g36448_MAGBIO, MBI02_g02797_MAGBIO, MBI18_g37152_MAGBIO, MBI18_g17670_MAGBIO, MBI18_g43283_MAGBIO, MBI04_g14258_MAGBIO,
MBI01_g34380_MAGBIO, MBI05_g22875_MAGBIO, MBI18_g20611_MAGBIO, MBI18_g20234_MAGBIO, MBI01_g31994_MAGBIO, MBI14_g24331_MAGBIO, MBI18_g30343_MAGBIO, MBI14_g09866_MAGBIO, MBI18_g41142_MAGBIO, MBI08_g18355_MAGBIO, MBI18_g20378_MAGBIO, MBI19_g17997_MAGBIO, MBI10_g05774_MAGBIO, MBI02_g21889_MAGBIO, MBI18_g10385_MAGBIO

Enzyme classification > EC_2 transferases > EC_2.8 transferase transferring sulfur-containing group (5):
MBI03_g45377_MAGBIO, MBI02_g22347_MAGBIO, MBI07_g30988_MAGBIO, MBI02_g37077_MAGBIO, MBI03_g29280_MAGBIO
